# Steroid biosynthesis - Magallana angulata (Portugese oyster)
KEGG pathway canu00100
Organism: Magallana angulata (Portugese oyster) (Eukaryotes > Animals > other Protostomes > Mollusks)
The steps and any description are KEGG's general ones. This genome's genes are matched to them by orthology.
Class: Metabolism > Lipid metabolism

## Reactions
* 4alpha-Methyl-5alpha-ergosta-8,14,24(28)-trien-3beta-ol => 4alpha-Methylfecosterol. 4alpha-Methyl-5alpha-ergosta-8,14,24(28)-trien-3beta-ol + NADPH + H+ <=> 4alpha-Methylfecosterol + NADP+ (R07483, EC 1.3.1.70). Catalysed by Delta14-sterol reductase: 128155388.
* 4alpha-Methylfecosterol <=> 24-Methylenelophenol (R07484, EC 5.3.3.5). Catalysed by cholestenol Delta-isomerase: 128169164.
* Delta7-Avenasterol => 5-Dehydroavenasterol. Delta7-Avenasterol + 2 Ferrocytochrome b5 + Oxygen + 2 H+ <=> 5-Dehydroavenasterol + 2 Ferricytochrome b5 + 2 H2O (R07486, EC 1.14.19.20). Catalysed by Delta7-sterol 5-desaturase: 128184008, 128156348.
* 5-Dehydroavenasterol <=> Isofucosterol (R07487, EC 1.3.1.21). Catalysed by 7-dehydrocholesterol reductase: 128167878.
* Isofucosterol => beta-Sitosterol. Isofucosterol + NADPH + H+ <=> beta-Sitosterol + NADP+ (R07488, EC 1.3.1.-). Catalysed by Delta24-sterol reductase: 128165655.
* Episterol => 5-Dehydroepisterol. Episterol + 2 Ferrocytochrome b5 + Oxygen + 2 H+ <=> 5-Dehydroepisterol + 2 Ferricytochrome b5 + 2 H2O (R07491, EC 1.14.19.20). Catalysed by Delta7-sterol 5-desaturase: 128184008, 128156348.
* 5-Dehydroepisterol <=> 24-Methylenecholesterol (R07492, EC 1.3.1.21). Catalysed by 7-dehydrocholesterol reductase: 128167878.
* 24-Methylenecholesterol => Campesterol. 24-Methylenecholesterol + NADPH + H+ <=> Campesterol + NADP+ (R07493, EC 1.3.1.-). Catalysed by Delta24-sterol reductase: 128165655.
* 4,4-Dimethyl-5alpha-cholesta-8,14,24-trien-3beta-ol => 14-Demethyllanosterol. 14-Demethyllanosterol + NADP+ <=> 4,4-Dimethyl-5alpha-cholesta-8,14,24-trien-3beta-ol + NADPH + H+ (R05639, EC 1.3.1.70). Catalysed by Delta14-sterol reductase: 128155388.
* Zymosterol <=> 5alpha-Cholest-8-en-3beta-ol. Zymosterol + NADPH + H+ <=> 5alpha-Cholest-8-en-3beta-ol + NADP+ (R07498, EC 1.3.1.72). Catalysed by Delta24-sterol reductase: 128165655.
* 5alpha-Cholest-8-en-3beta-ol => Lathosterol. Lathosterol <=> 5alpha-Cholest-8-en-3beta-ol (R03353, EC 5.3.3.5). Catalysed by cholestenol Delta-isomerase: 128169164.
* Lathosterol => 7-Dehydrocholesterol. Lathosterol + 2 Ferrocytochrome b5 + Oxygen + 2 H+ <=> 7-Dehydrocholesterol + 2 Ferricytochrome b5 + 2 H2O (R07215, EC 1.14.19.20). Catalysed by Delta7-sterol 5-desaturase: 128184008, 128156348.
* 7-Dehydrocholesterol => Cholesterol. Cholesterol + NAD+ <=> 7-Dehydrocholesterol + NADH + H+ (R01451, EC 1.3.1.21). Catalysed by 7-dehydrocholesterol reductase: 128167878.
* 7-Dehydrocholesterol => Cholesterol. Cholesterol + NADP+ <=> 7-Dehydrocholesterol + NADPH + H+ (R01456, EC 1.3.1.21). Catalysed by 7-dehydrocholesterol reductase: 128167878.
* Calcidiol => Calcitriol. Calcidiol + 2 Reduced adrenal ferredoxin + 2 H+ + Oxygen <=> Calcitriol + Oxidized adrenal ferredoxin + H2O (R03610, EC 1.14.15.18). Catalysed by calcidiol 1-monooxygenase (25-hydroxyvitamin D3 1alpha-hydroxylase): 128189445.
* Episterol => 5,7,24(28)-Ergostatrienol. Episterol + 2 Ferrocytochrome b5 + Oxygen + 2 H+ <=> 5,7,24(28)-Ergostatrienol + 2 Ferricytochrome b5 + 2 H2O (R07505). Catalysed by Delta7-sterol 5-desaturase: 128184008, 128156348.
* 24-Methylenecholesterol => 24-epi-Campesterol. 24-Methylenecholesterol + NADPH + H+ <=> 24-epi-Campesterol + NADP+ (R11096, EC 1.3.1.-). Catalysed by Delta24-sterol reductase: 128165655.
* Lanosterol <=> 24,25-Dihydrolanosterol. Lanosterol + NADPH + H+ <=> 24,25-Dihydrolanosterol + NADP+ (R03689, EC 1.3.1.72). Catalysed by Delta24-sterol reductase: 128165655.
* 14-Demethyllanosterol <=> 4,4-Dimethyl-5alpha-cholesta-8-en-3beta-ol. 14-Demethyllanosterol + NADPH + H+ <=> 4,4-Dimethyl-5alpha-cholesta-8-en-3beta-ol + NADP+ (R07499, EC 1.3.1.72). Catalysed by Delta24-sterol reductase: 128165655.
* Zymosterol <=> 5alpha-Cholesta-7,24-dien-3beta-ol (R04804, EC 5.3.3.5). Catalysed by cholestenol Delta-isomerase: 128169164.
* 7-Dehydrodesmosterol <=> 7-Dehydrocholesterol. 7-Dehydrodesmosterol + NADPH + H+ <=> 7-Dehydrocholesterol + NADP+ (R07507, EC 1.3.1.72). Catalysed by Delta24-sterol reductase: 128165655.
* Lathosterol <=> 5alpha-Cholesta-7,24-dien-3beta-ol. Lathosterol + NADP+ <=> 5alpha-Cholesta-7,24-dien-3beta-ol + NADPH + H+ (R05703, EC 1.3.1.72). Catalysed by Delta24-sterol reductase: 128165655.
* Cholesterol <=> Desmosterol. Cholesterol + NADP+ <=> Desmosterol + H+ + NADPH (R01457, EC 1.3.1.72). Catalysed by Delta24-sterol reductase: 128165655.
* Cholesterol <=> Cholesterol ester. Acyl-CoA + Cholesterol <=> CoA + Cholesterol ester (R01461, EC 2.3.1.26). Catalysed by sterol O-acyltransferase: 128164162.
* Cholesterol ester => Cholesterol. Cholesterol ester + H2O <=> Cholesterol + Fatty acid (R01462, EC 3.1.1.13). Catalysed by lysosomal acid lipase/cholesteryl ester hydrolase: 128188309; bile salt-stimulated lipase: 128184218, 128184220, 128184221, 128173140, 128173149.
* Calcidiol => Secalciferol. Calcidiol + 2 Reduced adrenal ferredoxin + 2 H+ + Oxygen <=> Secalciferol + 2 Oxidized adrenal ferredoxin + H2O (R09516, EC 1.14.15.16). Catalysed by vitamin D3 24-hydroxylase: 128183315.
* Calcitriol => Calcitetrol. Calcitriol + 2 Reduced adrenal ferredoxin + 2 H+ + Oxygen <=> Calcitetrol + 2 Oxidized adrenal ferredoxin + H2O (R09515, EC 1.14.15.16). Catalysed by vitamin D3 24-hydroxylase: 128183315.
